A KEGG organism pathway
Organism: Xanthomonas perforans (Prokaryotes > Bacteria > other Gammaproteobacteria > Xanthomonas)
Genes are placed on KEGG's reference pathway by orthology. The organism may not use every step.

Reaction sequence 1 (genes listed for only part of it)
1. Pyruvate => (R)-2-Methylmalate. Reaction R07399. No gene is listed for this step.
2. (R)-2-Methylmalate <=> 2-Methylmaleate. (R)-2-Methylmalate <=> 2-Methylmaleate + H2O (R03896, EC 4.2.1.35). Catalysed by 3-isopropylmalate/(R)-2-methylmalate dehydratase large subunit: BJD13_21860; 3-isopropylmalate/(R)-2-methylmalate dehydratase small subunit: BJD13_21865.
3. 2-Methylmaleate <=> D-erythro-3-Methylmalate. 2-Methylmaleate + H2O <=> D-erythro-3-Methylmalate (R03898, EC 4.2.1.35). Catalysed by 3-isopropylmalate/(R)-2-methylmalate dehydratase large subunit: BJD13_21860; 3-isopropylmalate/(R)-2-methylmalate dehydratase small subunit: BJD13_21865.
4. D-erythro-3-Methylmalate <=> 2-Oxobutanoate. 2-Oxobutanoate + CO2 + NADH + H+ <=> D-erythro-3-Methylmalate + NAD+ (R00994, EC 1.1.1.85). Catalysed by 3-isopropylmalate dehydrogenase: BJD13_21870.

Further reactions
  Pyruvate => Parapyruvate. Parapyruvate <=> 2 Pyruvate (R00008, EC 4.1.3.17). Catalysed by 4-hydroxy-4-methyl-2-oxoglutarate aldolase: BJD13_18250.
  Pyruvate => (S)-2-Acetolactate. (S)-2-Acetolactate + CO2 <=> 2 Pyruvate (R00226, EC 2.2.1.6). Catalysed by acetolactate synthase I/II/III large subunit: BJD13_21890; acetolactate synthase II small subunit: BJD13_21885.
  Itaconate <=> Itaconyl-CoA. ATP + Itaconate + CoA <=> ADP + Orthophosphate + Itaconyl-CoA (R02404, EC 6.2.1.5). Catalysed by succinyl-CoA synthetase alpha subunit: BJD13_22760; succinyl-CoA synthetase beta subunit: BJD13_22755.

The pathway described above: C5-Branched dibasic acid metabolism - Xanthomonas perforans
KEGG pathway xpe00660
Class: Metabolism > Carbohydrate metabolism
